# Propanoate metabolism - Aminithiophilus ramosus
KEGG pathway aram00640
Organism: Aminithiophilus ramosus (Prokaryotes > Bacteria > Synergistota > Aminithiophilus)
The steps and any description are KEGG's general ones. This genome's genes are matched to them by orthology.
Class: Metabolism > Carbohydrate metabolism

## Propanoyl-CoA metabolism, propanoyl-CoA => succinyl-CoA (module M00741, partly present)
(1) Propanoyl-CoA => (S)-Methylmalonyl-CoA. Reaction R01859. No gene is listed for this step.
(2) (S)-Methylmalonyl-CoA <=> (R)-Methylmalonyl-CoA. (R)-Methylmalonyl-CoA <=> (S)-Methylmalonyl-CoA (R02765, EC 5.1.99.1). Catalysed by methylmalonyl-CoA/ethylmalonyl-CoA epimerase: mce (KAR29_02185).
(3) (R)-Methylmalonyl-CoA <=> Succinyl-CoA (R00833, EC 5.4.99.2). Catalysed by methylmalonyl-CoA mutase: KAR29_10955, scpA (KAR29_10960); methylmalonyl-CoA mutase, N-terminal domain: KAR29_02175; methylmalonyl-CoA mutase, C-terminal domain: KAR29_02180.

## Further reactions
  Propanoate <=> Propanoyl phosphate. ATP + Propanoate <=> ADP + Propanoyl phosphate (R01353, EC 2.7.2.1). Catalysed by acetate kinase: KAR29_03145.
  beta-Alanine <=> 3-Oxopropanoate. beta-Alanine + 2-Oxoglutarate <=> 3-Oxopropanoate + L-Glutamate (R00908, EC 2.6.1.19). Catalysed by 4-aminobutyrate aminotransferase: KAR29_05345.
  Glycerone phosphate => Methylglyoxal. Glycerone phosphate <=> Methylglyoxal + Orthophosphate (R01016, EC 4.2.3.3). Catalysed by methylglyoxal synthase: KAR29_10575.
  Hydroxyacetone => Propane-1,2-diol. Propane-1,2-diol + NAD+ <=> Hydroxyacetone + NADH + H+ (R10717, EC 1.1.1.6). Catalysed by glycerol dehydrogenase: KAR29_11025.
  (S)-Lactaldehyde <=> Methylglyoxal. (S)-Lactaldehyde + NAD+ <=> Methylglyoxal + NADH + H+ (R10715, EC 1.1.1.6). Catalysed by glycerol dehydrogenase: KAR29_11025.
  Propane-1,2-diol => Propanal. Propane-1,2-diol <=> Propanal + H2O (R02376, EC 4.2.1.28). Catalysed by propanediol dehydratase large subunit: KAR29_12055; propanediol dehydratase medium subunit: KAR29_12050; propanediol dehydratase small subunit: KAR29_12045.
  Propanal => Propanoyl-CoA. Propanal + NAD+ + CoA <=> Propanoyl-CoA + NADH + H+ (R09097, EC 1.2.1.87). Catalysed by propionaldehyde dehydrogenase: KAR29_11995.
